# Scf00132.g9990 targets

Organism: Utricularia gibba
Source: PlantRegMap
Method: promoter motif matches that lie in conserved elements or pass the FunTFBS conservation filter

Targets with a functional binding site (FunTFBS) (5):
Scf00033.g4072, Scf00030.g3826, Scf00591.g19847, Scf00536.g19164, Scf00214.g12795

Targets with a motif in a conserved element (103):
Scf00001.g169, Scf00001.g322, Scf00004.g831, Scf00004.g858, Scf00004.g859, Scf00005.g1053, Scf00008.g1385, Scf00009.g1585, Scf00011.g1722, Scf00018.g2549, Scf00021.g2962, Scf00022.g3011, Scf00027.g3467, Scf00027.g3513, Scf00028.g3601, Scf00028.g3616, Scf00031.g3843, Scf00033.g4096, Scf00036.g4311, Scf00040.g4652, Scf00042.g4867, Scf00049.g5397, Scf00049.g5406, Scf00051.g5505, Scf00078.g7227,
Scf00078.g7228, Scf00086.g7670, Scf00103.g8625, Scf00104.g8683, Scf00120.g9457, Scf00120.g9458, Scf00120.g9459, Scf00127.g9752, Scf00146.g10468, Scf00146.g10483, Scf00149.g10614, Scf00150.g10654, Scf00162.g11120, Scf00169.g11387, Scf00170.g11398, Scf00187.g11876, Scf00194.g12109, Scf00202.g12412, Scf00202.g12413, Scf00215.g12835, Scf00221.g13024, Scf00230.g13272, Scf00238.g13495, Scf00248.g13726, Scf00253.g13849,
Scf00255.g13918, Scf00264.g14121, Scf00274.g14364, Scf00288.g14718, Scf00295.g14873, Scf00322.g15443, Scf00330.g15618, Scf00335.g15722, Scf00340.g15817, Scf00343.g15880, Scf00370.g16413, Scf00390.g16803, Scf00390.g16804, Scf00390.g16809, Scf00401.g17046, Scf00409.g17171, Scf00410.g17185, Scf00410.g17186, Scf00432.g17578, Scf00444.g17794, Scf00444.g17795, Scf00444.g17796, Scf00534.g19131, Scf00545.g19286, Scf00564.g19507,
Scf00571.g19603, Scf00582.g19736, Scf00589.g19827, Scf00599.g19925, Scf00629.g20246, Scf00629.g20247, Scf00668.g20653, Scf00711.g21047, Scf00720.g21124, Scf00725.g21176, Scf00759.g21495, Scf00764.g21545, Scf00785.g21744, Scf00785.g21745, Scf00799.g21852, Scf00800.g21863, Scf00812.g21956, Scf00840.g22158, Scf00845.g22207, Scf00900.g22591, Scf00964.g23002, Scf00989.g23149, Scf01064.g23545, Scf01067.g23563, Scf01113.g23772,
Scf01135.g23873, Scf01194.g24113, Scf01306.g24463
